N-acetylmuramate degradation in Vibrio gazogenes DSM 21264 = NBRC 103151

Class: Amino-sugar metabolism. Proteins placed by automatic annotation (unreviewed entries).

Member: N-acetylmuramic acid 6-phosphate etherase (EC 4.2.1.126). Genes: murQ (SAMN02745781_03054, A0A1M5E5H5)
  N-acetyl-D-muramate 6-phosphate + H2O = N-acetyl-D-glucosamine 6-phosphate + (R)-lactate [RHEA:26410]
